# Chromatin organisation > nucleosome remodeling > SWR1 chromatin remodeling complex > SWR1/NuA4-complexes shared module > component ARP4

Organism: Avicennia marina
Source: MapMan bin assignment (PLAZA 5.0)

Genes assigned to this bin (2):
- MSTRG.4553
- MSTRG.9268

Identifier: 12.4.4.7.1
Parent bin: Chromatin organisation > nucleosome remodeling > SWR1 chromatin remodeling complex > SWR1/NuA4-complexes shared module
